AGORA2 Staphylococcus xylosus DMB3 Bh1: Vitamin B6 metabolism
Organism: Staphylococcus xylosus DMB3 Bh1
8 reactions and 6 genes.

1. 4-Hydroxy-L-threonine synthase (4HTHRS), EC 4.2.3.1
   Water + O-Phospho-4-hydroxy-L-threonine -> 4-Hydroxy-L-threonine + hydrogenphosphate  (cytosol)
   Genes: g.245259.CDS.1773

2. Erythrose 4-phosphate dehydrogenase (E4PD), EC 1.2.1.72
   D-Erythrose 4-phosphate + Water + Nicotinamide adenine dinucleotide <-> 4-Phospho-D-erythronate + 2 proton + Nicotinamide adenine dinucleotide - reduced  (cytosol)
   Genes: g.245259.CDS.1823

3. Pyridoxine biosynthesis glutamine amidotransferase (PLPS), EC 2.4.2.-
   Glyceraldehyde 3-phosphate + L-glutamine + D-ribulose 5-phosphate(2-) -> L-glutamate + 3 Water + proton + hydrogenphosphate + Pyridoxal 5-phosphate  (cytosol)
   Genes: g.245259.CDS.2116 or g.245259.CDS.2449

4. Pyridoxamine Kinase (PYDAMK), EC 2.7.1.35
   ATP + Pyridoxamine -> ADP + proton + Pyridoxamine 5-phosphate  (cytosol)
   Genes: g.245259.CDS.1351

5. Pyridoxamine 5-Phosphate Oxidase (PYAM5POr), EC 1.4.3.5
   Water + O2 + Pyridoxamine 5-phosphate -> Hydrogen peroxide + Ammonium + Pyridoxal 5-phosphate  (cytosol)
   Genes: g.245259.CDS.1891

6. Pyridoxal Kinase (PYDXK), EC 2.7.1.35
   ATP + Pyridoxal -> ADP + proton + Pyridoxal 5-phosphate  (cytosol)
   Genes: g.245259.CDS.1351

7. Pyridoxine Kinase (PYDXNK), EC 2.7.1.35
   ATP + Pyridoxine -> ADP + proton + Pyridoxine 5-phosphate  (cytosol)
   Genes: g.245259.CDS.1351

8. Pyridoxine 5-Phosphate Oxidase (PDX5PO), EC 1.4.3.5
   O2 + Pyridoxine 5-phosphate -> Hydrogen peroxide + Pyridoxal 5-phosphate  (cytosol)
   Genes: g.245259.CDS.1891